Riboflavin metabolism - Chlorobium phaeovibrioides
KEGG pathway pvi00740
Organism: Chlorobium phaeovibrioides (Prokaryotes > Bacteria > Chlorobiota > Chlorobium)
Projected from a reference pathway through KEGG orthologs, so not all of it need apply to this organism.
Class: Metabolism > Metabolism of cofactors and vitamins

Riboflavin biosynthesis, plants and bacteria, GTP => riboflavin/FMN/FAD (module M00125, partly present)
Step 1: GTP => 2,5-Diamino-6-(5-phospho-D-ribosylamino)pyrimidin-4(3H)-one. GTP + 4 H2O <=> Formate + 2,5-Diamino-6-(5-phospho-D-ribosylamino)pyrimidin-4(3H)-one + 2 Orthophosphate (R00425, EC 3.5.4.25). Catalysed by 3,4-dihydroxy 2-butanone 4-phosphate synthase / GTP cyclohydrolase II: Cvib_1382.
Step 2: 2,5-Diamino-6-(5-phospho-D-ribosylamino)pyrimidin-4(3H)-one => 5-Amino-6-(5'-phosphoribosylamino)uracil. 2,5-Diamino-6-(5-phospho-D-ribosylamino)pyrimidin-4(3H)-one + H2O <=> 5-Amino-6-(5'-phosphoribosylamino)uracil + Ammonia (R03459, EC 3.5.4.26). Catalysed by diaminohydroxyphosphoribosylaminopyrimidine deaminase / 5-amino-6-(5-phosphoribosylamino)uracil reductase: Cvib_1105.
Step 3: 5-Amino-6-(5'-phosphoribosylamino)uracil => 5-Amino-6-(5'-phospho-D-ribitylamino)uracil. 5-Amino-6-(5'-phospho-D-ribitylamino)uracil + NADP+ <=> 5-Amino-6-(5'-phosphoribosylamino)uracil + NADPH + H+ (R03458, EC 1.1.1.193). Catalysed by diaminohydroxyphosphoribosylaminopyrimidine deaminase / 5-amino-6-(5-phosphoribosylamino)uracil reductase: Cvib_1105.
Step 4: 5-Amino-6-(5'-phospho-D-ribitylamino)uracil => 5-Amino-6-(1-D-ribitylamino)uracil. Reaction R07280. No gene is listed for this step.
Step 5: New starting compound: D-Ribulose 5-phosphate => L-3,4-Dihydroxybutan-2-one 4-phosphate. D-Ribulose 5-phosphate <=> L-3,4-Dihydroxybutan-2-one 4-phosphate + Formate (R07281, EC 4.1.99.12). Catalysed by 3,4-dihydroxy 2-butanone 4-phosphate synthase / GTP cyclohydrolase II: Cvib_1382.
Step 6: 5-Amino-6-(1-D-ribitylamino)uracil + L-3,4-Dihydroxybutan-2-one 4-phosphate => 6,7-Dimethyl-8-(D-ribityl)lumazine. 5-Amino-6-(1-D-ribitylamino)uracil + L-3,4-Dihydroxybutan-2-one 4-phosphate <=> 6,7-Dimethyl-8-(D-ribityl)lumazine + 2 H2O + Orthophosphate (R04457, EC 2.5.1.78). Catalysed by 6,7-dimethyl-8-ribityllumazine synthase: Cvib_1632.
Step 7: 6,7-Dimethyl-8-(D-ribityl)lumazine => Riboflavin. 2 6,7-Dimethyl-8-(D-ribityl)lumazine <=> Riboflavin + 5-Amino-6-(1-D-ribitylamino)uracil (R00066, EC 2.5.1.9). Catalysed by riboflavin synthase: Cvib_1102.
Step 8: Riboflavin => FMN. ATP + Riboflavin <=> ADP + FMN (R00549, EC 2.7.1.26). Catalysed by riboflavin kinase / FMN adenylyltransferase: Cvib_1558.
Step 9: FMN => FAD. ATP + FMN <=> Diphosphate + FAD (R00161, EC 2.7.7.2). Catalysed by riboflavin kinase / FMN adenylyltransferase: Cvib_1558.

Compounds on the reference map, across all species
FAD; GTP; FMN; D-Ribulose 5-phosphate; Dimethylallyl diphosphate; Riboflavin; Ribitol; Reduced riboflavin; 5-Amino-6-(5'-phosphoribosylamino)uracil; 2,5-Diamino-6-(5-phospho-D-ribosylamino)pyrimidin-4(3H)-one; FADH2; Prenol; Lumichrome; Reduced FMN; Dimethylbenzimidazole; 6,7-Dimethyl-8-(D-ribityl)lumazine; 5-Amino-6-(5'-phospho-D-ribitylamino)uracil; 5-Amino-6-(1-D-ribitylamino)uracil; 7-Hydroxy-6-methyl-8-ribityllumazine; L-3,4-Dihydroxybutan-2-one 4-phosphate; 2-Amino-5-formylamino-6-(5-phospho-D-ribosylamino)pyrimidin-4(3H)-one; 2,5-Diamino-6-(5-phospho-D-ribitylamino)pyrimidin-4(3H)-one; Dimethylallyl phosphate; Prenylated FMNH2

Related pathways
  Pentose phosphate pathway; Pentose and glucuronate interconversions; Purine metabolism; Porphyrin metabolism; Terpenoid backbone biosynthesis
